NAD(+) biosynthesis in Paracoccus limosus

Class: Cofactor biosynthesis. Proteins placed by automatic annotation (unreviewed entries).

Sub-pathway: iminoaspartate from L-aspartate (oxidase route)
Step 1 of 1: L-aspartate oxidase (EC 1.4.3.16). Genes: GL279_11860 (A0A844H9J7)
  L-aspartate + O2 = iminosuccinate + H2O2 [RHEA:25876]

Sub-pathway: nicotinate D-ribonucleotide from nicotinate
Step 1 of 1: nicotinate phosphoribosyltransferase (EC 6.3.4.21). Genes: pncB (GL279_08180, A0A844H3J3)
  5-phospho-alpha-D-ribose 1-diphosphate + nicotinate + ATP + H2O = nicotinate beta-D-ribonucleotide + ADP + phosphate + diphosphate [RHEA:36163]

Sub-pathway: quinolinate from iminoaspartate
Step 1 of 1: quinolinate synthase (EC 2.5.1.72). Genes: nadA (GL279_11855, A0A844H353)
  iminosuccinate + dihydroxyacetone phosphate = quinolinate + phosphate + 2 H2O + H(+) [RHEA:25888]

Sub-pathway: nicotinate D-ribonucleotide from quinolinate
Step 1 of 1: nicotinate-nucleotide diphosphorylase (carboxylating) (EC 2.4.2.19). Genes: nadC (GL279_11865, A0A844H9W3)
  nicotinate beta-D-ribonucleotide + CO2 + diphosphate = quinolinate + 5-phospho-alpha-D-ribose 1-diphosphate + 2 H(+) [RHEA:12733]

Sub-pathway: deamido-NAD(+) from nicotinate D-ribonucleotide
Step 1 of 1: nicotinate-nucleotide adenylyltransferase (EC 2.7.7.18). Genes: nadD (GL279_11280, A0A844H6E2)
  nicotinate beta-D-ribonucleotide + ATP + H(+) = deamido-NAD(+) + diphosphate [RHEA:22860]

Sub-pathway: NAD(+) from deamido-NAD(+) (L-Gln route)
Step 1 of 1: NAD(+) synthase (glutamine-hydrolyzing) (EC 6.3.5.1). Genes: nadE (GL279_08170, A0A844H4T5)
  deamido-NAD(+) + L-glutamine + ATP + H2O = L-glutamate + AMP + diphosphate + NAD(+) + H(+) [RHEA:24384]
